Pathway: Starch and sucrose metabolism - Lactobacillus helveticus CNRZ32
KEGG pathway lhv00500
Organism: Lactobacillus helveticus CNRZ32 (Prokaryotes > Bacteria > Bacilli > Lactobacillus)
The steps and any description are KEGG's general ones. This genome's genes are matched to them by orthology.
Class: Metabolism > Carbohydrate metabolism

[Reactions]
  D-Glucose 1-phosphate => UDP-glucose. UTP + D-Glucose 1-phosphate <=> Diphosphate + UDP-glucose (R00289, EC 2.7.7.9). Catalysed by UTP--glucose-1-phosphate uridylyltransferase: lhe_0589, lhe_0438.
  D-Glucose 1-phosphate <=> D-Glucose 6-phosphate (R08639, EC 5.4.2.2). Catalysed by phosphoglucomutase: lhe_0694.
  beta-D-Glucose 1-phosphate <=> D-Glucose 6-phosphate (R11310, EC 5.4.2.6). Catalysed by beta-phosphoglucomutase: pgmB (lhe_0251).
  D-Glucose 6-phosphate <=> D-Fructose 6-phosphate (R00771, EC 5.3.1.9). Catalysed by glucose-6-phosphate isomerase: lhe_0755.
  alpha,alpha'-Trehalose 6-phosphate => D-Glucose + D-Glucose 6-phosphate. H2O + alpha,alpha'-Trehalose 6-phosphate <=> D-Glucose + D-Glucose 6-phosphate (R00837, EC 3.2.1.93). Catalysed by trehalose-6-phosphate hydrolase: lhe_1043.
  Cellobiose => 6-Phospho-beta-D-glucosyl-(1,4)-D-glucose. Protein N(pi)-phospho-L-histidine + Cellobiose <=> Protein histidine + 6-Phospho-beta-D-glucosyl-(1,4)-D-glucose (R11172, EC 2.7.1.205). Catalysed by cellobiose PTS system EIIC component: lhe_0215, lhe_0581.
  6-Phospho-beta-D-glucosyl-(1,4)-D-glucose => D-Glucose 6-phosphate + D-Glucose. 6-Phospho-beta-D-glucosyl-(1,4)-D-glucose + H2O <=> D-Glucose + D-Glucose 6-phosphate (R00839, EC 3.2.1.86). Catalysed by 6-phospho-beta-glucosidase: lhe_0892.
  Starch <=> Dextrin + Maltose (R02112, EC 3.2.1.133). Catalysed by cyclomaltodextrinase / maltogenic alpha-amylase / neopullulanase: lhe_0249.
  Maltose => D-Glucose. Maltose + H2O <=> 2 D-Glucose (R00028, EC 3.2.1.20). Catalysed by alpha-glucosidase: lhe_0248, lhe_0159.
  Maltose => D-Glucose + beta-D-Glucose 1-phosphate. Maltose + Orthophosphate <=> D-Glucose + beta-D-Glucose 1-phosphate (R01555, EC 2.4.1.8). Catalysed by maltose phosphorylase: lhe_0250.
  Cyclomaltodextrin => Maltodextrin. Cyclomaltodextrin + H2O <=> Maltodextrin (R03122, EC 3.2.1.54). Catalysed by cyclomaltodextrinase / maltogenic alpha-amylase / neopullulanase: lhe_0249.
  Maltodextrin => Maltose. Maltodextrin + H2O <=> Maltose (R11262, EC 3.2.1.133). Catalysed by cyclomaltodextrinase / maltogenic alpha-amylase / neopullulanase: lhe_0249.
  Sucrose => D-Glucose + D-Fructose. Sucrose + H2O <=> D-Fructose + D-Glucose (R00801, EC 3.2.1.20). Catalysed by alpha-glucosidase: lhe_0248, lhe_0159.
  D-Fructose => D-Fructose 6-phosphate. ATP + D-Fructose <=> ADP + D-Fructose 6-phosphate (R00760, EC 2.7.1.4). Catalysed by fructokinase: nagC (lhe_0025).

[Compounds on the reference map, across all species]
UDP-glucose; D-Glucose; D-Fructose 6-phosphate; Sucrose; D-Glucose 6-phosphate; D-Fructose; D-Glucose 1-phosphate; Cellobiose; Maltose; Isomaltose; Starch; Dextran; GDP-glucose; ADP-glucose; CDP-glucose; beta-D-Glucose 1-phosphate; alpha,alpha'-Trehalose 6-phosphate; Amylose; Dextrin; Cellulose; beta-D-Glucoside; 1,3-beta-D-Glucan; Cyclomaltodextrin; alpha,alpha-Trehalose; alpha-D-Glucose 1,6-bisphosphate; Levanbiose; Cellodextrin; Maltodextrin; Sucrose 6'-phosphate; Maltose 6'-phosphate; (2,1-beta-D-Fructosyl)n; 6-Phospho-beta-D-glucosyl-(1,4)-D-glucose; 3-Ketosucrose; Levan; 1-alpha-D-[(1->4)-alpha-D-Glucosyl](n-1)-alpha-D-glucopyranoside; Sucrose 6-phosphate; alpha-Maltose 1-phosphate

[Related pathways]
  Glycolysis / Gluconeogenesis; Amino sugar and nucleotide sugar metabolism
